MapMan bin: Cellular respiration > glycolysis > cytosolic glycolysis > glyceraldehyde 3-phosphate dehydrogenase activities > NADP-dependent glyceraldehyde 3-phosphate dehydrogenase
Species: Daucus carota
Database: MapMan bin assignment (PLAZA 5.0)
Identifier: 2.1.1.4.2
Parent bin: Cellular respiration > glycolysis > cytosolic glycolysis > glyceraldehyde 3-phosphate dehydrogenase activities

Genes assigned to this bin (1):
- DCAR_019381
